Drug metabolism - cytochrome P450 in Hungatella effluvii (metagenomic species pangenome msp_0024)
Subsystem of Gut microbiome atlas model msp_0024, a genome-scale metabolic model of Hungatella effluvii (metagenomic species pangenome msp_0024). It holds 7 reactions.
The model file names no subsystems; reactions are grouped by the subsystem or pathway that their identifiers have in BiGG, VMH, KEGG or MetaCyc, so a group may be only a fragment of its pathway.

1. 2-phenyl-1,3-propanediol monocarbamate:NAD+ oxidoreductase (rxn11834), EC 1.1.1.1
   NADH + H+ + 3-Carbamoyl-2-phenylpropionaldehyde -> NAD + 2-Phenyl-1,3-propanediol monocarbamate  (cytosol)

2. 3-carbamoyl-2-phenylpropionaldehyde:NAD+ oxidoreductase (rxn11835), EC 1.2.1.5
   H2O + NAD + 3-Carbamoyl-2-phenylpropionaldehyde -> NADH + 2 H+ + 3-Carbamoyl-2-phenylpropionic acid  (cytosol)

3. 4-hydroxy-5-phenyltetrahydro-1,3-oxazin-2-one:NAD+ oxidoreductase (rxn11838), EC 1.1.1.1
   NADH + H+ + 5-Phenyl-1,3-oxazinane-2,4-dione -> NAD + 4-Hydroxy-5-phenyltetrahydro-1,3-oxazin-2-one  (cytosol)

4. aldophosphamide:glutathione R-transferase (rxn11808), EC 2.5.1.18
   GSH + Aldophosphamide <-> H2O + 4-Glutathionyl cyclophosphamide  (cytosol)

5. alcophosphamide:NAD+ oxidoreductase (rxn11809), EC 1.1.1.1
   NADH + H+ + Aldophosphamide <-> NAD + Alcophosphamide  (cytosol)

6. carboxyphosphamide:NAD+ oxidoreductase (rxn11810), EC 1.2.1.5
   NADH + 2 H+ + Carboxyphosphamide -> H2O + NAD + Aldophosphamide  (cytosol)

7. carboxyphosphamide:NADP+ oxidoreductase (rxn11811), EC 1.2.1.5
   H2O + NADP + Aldophosphamide <-> NADPH + 2 H+ + Carboxyphosphamide  (cytosol)